Haecon_GEMv0.0 (haecon-GEM): Arachidonic acid metabolism
Organism: Haemonchus contortus
55 reactions and 26 genes.

reaction | equation | compartment | EC | gene rule | PMID
MAR00934 | arachidonate + H+ + NADPH + O2 => 10-HETE + H2O + NADP+ | cytosol | 1.14.14.1, 1.14.15.3 | V3C99_015176 | -
MAR00945: 5,6-EET hydrolase | 5,6-EET + H2O => 5,6-DHET | cytosol | 3.3.2.9, 3.3.2.10 | V3C99_016268 | -
MAR00949: 8,9-EET hydrolase | 8,9-EET + H2O => 8,9-DHET | cytosol | 3.3.2.9, 3.3.2.10 | V3C99_016268 | -
MAR00953: 11,12-EET hydrolase | 11,12-EET + H2O => 11,12-DHET | cytosol | 3.3.2.9, 3.3.2.10 | V3C99_016268 | -
MAR00957: 14,15-EET hydrolase | 14,15-EET + H2O => 14,15-DHET | cytosol | 3.3.2.9, 3.3.2.10 | V3C99_016268 | -
MAR00963: Glutathione: 5-HPETE oxidoreductase | 5(S)-HPETE + 2 GSH => 5(S)-HETE + GSSG + H2O | mitochondria | 1.11.1.9 | V3C99_006421 or V3C99_007942 or V3C99_011331 | -
MAR00979 | 5-oxo-12-HETE <=> 5-oxo-6-trans-LTB4 | cytosol | - | - | 1326548, 7929234
MAR00989: (15S)-15-Hydroxy-5,8,11-cis-13-trans-icosatetraenoate:NADP+ 15-oxidoreductase | 15(S)-HETE + NADP+ => 15-oxoETE + H+ + NADPH | cytosol | 1.1.1.232 | - | -
MAR00990: (15S)-15-Hydroxy-5,8,11-cis-13-trans-icosatetraenoate:NAD+ 15-oxidoreductase | 15(S)-HETE + NAD+ => 15-oxoETE + H+ + NADH | cytosol | 1.1.1.232 | - | -
MAR01002 | (5S,6S)-epoxy-(15R)-hydroxy-ETE + H2O <=> 15-epi-lipoxin A4 | cytosol | 3.3.2.9, 3.3.2.10 | V3C99_016268 | 11323741, 9870464
MAR01003 | (5S,6S)-epoxy-(15R)-hydroxy-ETE + H2O <=> 15-epi-lipoxin A4 | peroxisome | 3.3.2.9, 3.3.2.10 | V3C99_016268 | 11323741, 9870464
MAR01004 | (5S,6S)-epoxy-(15R)-hydroxy-ETE + H2O <=> 15-epi-lipoxin A4 | endoplasmic reticulum | 3.3.2.9, 3.3.2.10 | V3C99_016268 | 11323741, 9870464
MAR01006 | (5S,6S)-epoxy-(15R)-hydroxy-ETE + H2O <=> 15-epi-lipoxin B4 | cytosol | 3.3.2.9, 3.3.2.10 | V3C99_016268 | 11323741, 9870464
MAR01007 | (5S,6S)-epoxy-(15R)-hydroxy-ETE + H2O <=> 15-epi-lipoxin B4 | peroxisome | 3.3.2.9, 3.3.2.10 | V3C99_016268 | 11323741, 9870464
MAR01008 | (5S,6S)-epoxy-(15R)-hydroxy-ETE + H2O <=> 15-epi-lipoxin B4 | endoplasmic reticulum | 3.3.2.9, 3.3.2.10 | V3C99_016268 | 11323741, 9870464
MAR01020 | 5,6-epoxytetraene + H2O <=> lipoxin B4 | cytosol | 3.3.2.9, 3.3.2.10 | V3C99_016268 | 11323741, 9870464
MAR01021 | 5,6-epoxytetraene + H2O <=> lipoxin B4 | nucleus | 3.3.2.9, 3.3.2.10 | V3C99_016268 | 11323741, 9870464
MAR01022 | 5,6-epoxytetraene + H2O <=> lipoxin B4 | endoplasmic reticulum | 3.3.2.9, 3.3.2.10 | V3C99_016268 | 11323741, 9870464
MAR01023 | 5,6-epoxytetraene + H2O <=> lipoxin B4 | peroxisome | 3.3.2.9, 3.3.2.10 | V3C99_016268 | 11323741, 9870464
MAR01025 | 5,6-epoxytetraene + H2O <=> lipoxin A4 | cytosol | 3.3.2.9, 3.3.2.10 | V3C99_016268 | 9870464, 11323741
MAR01026 | 5,6-epoxytetraene + H2O <=> lipoxin A4 | nucleus | 3.3.2.9, 3.3.2.10 | V3C99_016268 | 9870464, 11323741
MAR01027 | 5,6-epoxytetraene + H2O <=> lipoxin A4 | endoplasmic reticulum | 3.3.2.9, 3.3.2.10 | V3C99_016268 | 9870464, 11323741
MAR01028 | 5,6-epoxytetraene + H2O <=> lipoxin A4 | peroxisome | 3.3.2.9, 3.3.2.10 | V3C99_016268 | 9870464, 11323741
MAR01040 | 12(S)-HETE + NADP+ => 12-oxoETE + H+ + NADPH | cytosol | - | - | -
MAR01041: 12-HPETE hydroxymutase | 12(S)-HPETE <=> hepoxilin B3 | cytosol | 5.4.4.- | - | -
MAR01042: Hepoxilin B3 hydrolase | H2O + hepoxilin B3 <=> trioxilin B3 | cytosol | - | - | -
MAR01043: 12-HPETE hydroxymutase | 12(S)-HPETE <=> hepoxilin A3 | cytosol | 1.11.1.9 | V3C99_006421 or V3C99_007942 or V3C99_011331 | 9837935, 3942774, 2377602, 10224163
MAR01050 | GSH + hepoxilin A3 <=> hepoxilin A3-c | cytosol | 2.5.1.18 | V3C99_001285 or V3C99_011370 or V3C99_018865 | 9755286
MAR01055 | H2O + hepoxilin A3 <=> trioxilin A3 | cytosol | 3.3.2.9, 3.3.2.10 | V3C99_016268 | 3942774
MAR01045: 12-HPETE hydroxymutase | 12(S)-HPETE <=> hepoxilin A3 | extracellular | 1.11.1.9 | V3C99_006421 or V3C99_007942 or V3C99_011331 | 9837935, 3942774, 2377602, 10224163
MAR01048: 12-HPETE hydroxymutase | 12(S)-HPETE <=> hepoxilin A3 | peroxisome | 1.11.1.9 | V3C99_006421 or V3C99_007942 or V3C99_011331 | 9837935, 3942774, 2377602, 10224163
MAR01054 | GSH + hepoxilin A3 <=> hepoxilin A3-c | peroxisome | 2.5.1.18 | V3C99_001285 or V3C99_011370 or V3C99_018865 | 9755286
MAR01058 | H2O + hepoxilin A3 <=> trioxilin A3 | peroxisome | 3.3.2.9, 3.3.2.10 | V3C99_016268 | 3942774
MAR01049: 12-HPETE hydroxymutase | 12(S)-HPETE <=> hepoxilin A3 | endoplasmic reticulum | 1.11.1.9 | V3C99_006421 or V3C99_007942 or V3C99_011331 | 9837935, 3942774, 2377602, 10224163
MAR01053 | GSH + hepoxilin A3 <=> hepoxilin A3-c | endoplasmic reticulum | 2.5.1.18 | V3C99_001285 or V3C99_011370 or V3C99_018865 | 9755286
MAR01057 | H2O + hepoxilin A3 <=> trioxilin A3 | endoplasmic reticulum | 3.3.2.9, 3.3.2.10 | V3C99_016268 | 3942774
MAR01065 | 11,12-EET + ATP + CoA + 2 H2O + NAD+ + O2 => 9,10-epoxy-(6Z,12Z)-octadecadienoic acid + acetyl-CoA + AMP + H2O2 + NADH + PPi | cytosol | 1.1.1.35, 1.3.3.6, 2.3.1.154, 2.3.1.16, 3.1.2.2, 4.2.1.17, 5.1.99.4, 6.2.1.- | V3C99_000507 or V3C99_002456 or V3C99_004001 or V3C99_005832 or V3C99_007326 or V3C99_007607 or V3C99_008969 or V3C99_009075 or V3C99_009513 or V3C99_011642 or V3C99_014647 or V3C99_016684 or V3C99_017659 or V3C99_018939 | -
MAR01066 | 9,10-epoxy-(6Z,12Z)-octadecadienoic acid + ATP + CoA + 2 H2O + NAD+ + O2 => 7,8-epoxy-(4Z,10Z)-hexadecadienoic acid + acetyl-CoA + AMP + 2 H+ + H2O2 + NADH + PPi | cytosol | 1.1.1.35, 1.3.3.6, 2.3.1.154, 2.3.1.16, 3.1.2.2, 4.2.1.17, 5.1.99.4, 6.2.1.- | V3C99_000507 or V3C99_002456 or V3C99_004001 or V3C99_005832 or V3C99_007326 or V3C99_007607 or V3C99_008969 or V3C99_009075 or V3C99_009513 or V3C99_011642 or V3C99_014647 or V3C99_016684 or V3C99_017659 or V3C99_018939 | -
MAR01067 | 7,8-epoxy-(4Z,10Z)-hexadecadienoic acid + ATP + CoA + 2 H2O + NAD+ + O2 => 5,6-epoxy-(8Z)-tetradecenoic acid + acetyl-CoA + AMP + H2O2 + NADH + PPi | cytosol | 1.1.1.35, 1.3.3.6, 2.3.1.154, 2.3.1.16, 3.1.2.2, 4.2.1.17, 5.1.99.4, 6.2.1.- | V3C99_000507 or V3C99_002456 or V3C99_004001 or V3C99_005832 or V3C99_007326 or V3C99_007607 or V3C99_008969 or V3C99_009075 or V3C99_009513 or V3C99_011642 or V3C99_014647 or V3C99_016684 or V3C99_017659 or V3C99_018939 | -
MAR01068 | 14,15-EET + ATP + CoA + 2 H2O + NAD+ + O2 => 12,13-epoxy-(6Z,9Z)-octadecadienoic acid + acetyl-CoA + AMP + H2O2 + NADH + PPi | cytosol | 1.1.1.35, 1.3.3.6, 2.3.1.154, 2.3.1.16, 3.1.2.2, 4.2.1.17, 5.1.99.4, 6.2.1.- | V3C99_000507 or V3C99_002456 or V3C99_004001 or V3C99_005832 or V3C99_007326 or V3C99_007607 or V3C99_008969 or V3C99_009075 or V3C99_009513 or V3C99_011642 or V3C99_014647 or V3C99_016684 or V3C99_017659 or V3C99_018939 | -
MAR01069 | 12,13-epoxy-(6Z,9Z)-octadecadienoic acid + ATP + CoA + 2 H2O + NAD+ + O2 => 10,11-epoxy-(4Z,7Z)-hexadecadienoic acid + acetyl-CoA + AMP + 2 H+ + H2O2 + NADH + PPi | cytosol | 1.1.1.35, 1.3.3.6, 2.3.1.154, 2.3.1.16, 3.1.2.2, 4.2.1.17, 5.1.99.4, 6.2.1.- | V3C99_000507 or V3C99_002456 or V3C99_004001 or V3C99_005832 or V3C99_007326 or V3C99_007607 or V3C99_008969 or V3C99_009075 or V3C99_009513 or V3C99_011642 or V3C99_014647 or V3C99_016684 or V3C99_017659 or V3C99_018939 | -
MAR01070 | 10,11-epoxy-(4Z,7Z)-hexadecadienoic acid + ATP + CoA + H+ + 2 H2O + NAD+ + O2 => 8,9-epoxy-(5Z)-tetradecenoic acid + acetyl-CoA + AMP + H2O2 + NADH + PPi | cytosol | 1.1.1.35, 1.3.3.6, 2.3.1.154, 2.3.1.16, 3.1.2.2, 4.2.1.17, 5.1.99.4, 6.2.1.- | V3C99_000507 or V3C99_002456 or V3C99_004001 or V3C99_005832 or V3C99_007326 or V3C99_007607 or V3C99_008969 or V3C99_009075 or V3C99_009513 or V3C99_011642 or V3C99_014647 or V3C99_016684 or V3C99_017659 or V3C99_018939 | -
MAR01074 | 12(S)-HETE + H+ + NADH <=> 12-hetre + NAD+ | cytosol | 1.3.1.- | V3C99_012046 or V3C99_013360 | -
MAR01079 | arachidonate + glycerol + 5 H+ => 2 H2O + noladin-ether | cytosol | 3.5.1.99 | V3C99_009994 | -
MAR03015 | arachidonyl-CoA + H2O => arachidonate + CoA + H+ | peroxisome | 3.1.2.2, 3.1.2.22 | V3C99_003195 or V3C99_017659 | 10092594, 6151837
MAR03909: Leukotriene-B4 20-Monooxygenase | H+ + leukotriene B4 + NADPH + O2 => 5,12,20-TriHETE + H2O + NADP+ | cytosol | 1.14.13.30 | - | 10224163, 2377602, 9837935
MAR03918: Glutathione Peroxidase | 12(S)-HPETE <=> hepoxilin A3 | mitochondria | 1.11.1.9 | V3C99_006421 or V3C99_011331 | 10224163, 2377602, 3942774, 9837935
MAR03926: Glutathione Transferase | GSH + hepoxilin A3 <=> hepoxilin A3-c | mitochondria | 2.5.1.18 | V3C99_018865 | 9755286
MAR03924: Glutathione Peroxidase | 12(S)-HPETE <=> hepoxilin A3 | nucleus | 1.11.1.9 | V3C99_011331 | 10224163, 2377602, 3942774, 9837935
MAR03927: Arachidonate 12-Lipoxygenase | O2 + 2 5(S)-HETE => 2 leukotriene B4 | nucleus | 1.13.11.31 | - | 1326548, 7929234
MAR03930: Arachidonate 12-Lipoxygenase | O2 + 2 5(S)-HETE => 2 leukotriene B4 | peroxisome | 1.13.11.31 | - | 1326548, 7929234
MAR03934: Arachidonate 12-Lipoxygenase | O2 + 2 5-oxo-ETE => 2 5-oxo-12-HETE | mitochondria | 1.13.11.31 | - | 1326548, 7929234
MAR03936: Arachidonate 12-Lipoxygenase | O2 + 2 5-oxo-ETE => 2 5-oxo-12-HETE | peroxisome | 1.13.11.31 | - | 1326548, 7929234
MAR00960: Glutathione: 5-HPETE oxidoreductase | 5(S)-HPETE + 2 GSH => 5(S)-HETE + GSSG + H2O | cytosol | 1.11.1.9 | V3C99_006421 or V3C99_007942 or V3C99_011331 | -
MAR00988: Glutathione: 15-HPETE oxidoreductase | 15(S)-HETE + GSSG + H2O <=> 15(S)-HPETE + 2 GSH | cytosol | 1.11.1.9 | V3C99_006421 or V3C99_007942 or V3C99_011331 | -

Genes: V3C99_015176, V3C99_016268, V3C99_006421, V3C99_007942, V3C99_011331, V3C99_001285, V3C99_011370, V3C99_018865, V3C99_000507, V3C99_002456, V3C99_004001, V3C99_005832, V3C99_007326, V3C99_007607, V3C99_008969, V3C99_009075, V3C99_009513, V3C99_011642, V3C99_014647, V3C99_016684, V3C99_017659, V3C99_018939, V3C99_012046, V3C99_013360, V3C99_009994, V3C99_003195